# Clade-specific metabolism > Brassicaceae > glucosinolate biosynthesis > methylthioalkylmalate isomerase heterodimer > large subunit

Organism: Triticum aestivum
Source: MapMan bin assignment (PLAZA 5.0)

Genes assigned to this bin (4):
LOC123044105, LOC123131953, LOC123135973, LOC123143470

Identifier: 30.1.1.3.1
Parent bin: Clade-specific metabolism > Brassicaceae > glucosinolate biosynthesis > methylthioalkylmalate isomerase heterodimer
